A KEGG organism pathway
Organism: Acetobacter persici (Prokaryotes > Bacteria > Alphaproteobacteria > Acetobacter)
The steps and any description are KEGG's general ones. This genome's genes are matched to them by orthology.

Reaction sequence 1:
1. Acetyl-CoA + Oxaloacetate <=> Citrate. Citrate + CoA <=> Acetyl-CoA + H2O + Oxaloacetate (R00351, EC 2.3.3.1, 2.3.3.5). Catalysed by citrate synthase: gltA (A0U91_02840); 2-methylcitrate synthase: A0U91_05790.
2. Citrate <=> Isocitrate. Citrate <=> cis-Aconitate + H2O (R01325, EC 4.2.1.3). Catalysed by aconitate hydratase: A0U91_07565. Then: Isocitrate <=> cis-Aconitate + H2O (R01900, EC 4.2.1.3). Catalysed by aconitate hydratase: A0U91_07565. Alternatively: Citrate <=> Isocitrate (R01324, EC 4.2.1.3). Catalysed by aconitate hydratase: A0U91_07565.
3. Isocitrate => 2-Oxoglutarate. Isocitrate + NADP+ <=> Oxalosuccinate + NADPH + H+ (R01899, EC 1.1.1.42). Catalysed by isocitrate dehydrogenase: A0U91_05120. Then: Oxalosuccinate <=> 2-Oxoglutarate + CO2 (R00268, EC 1.1.1.42). Catalysed by isocitrate dehydrogenase: A0U91_05120. Alternatively: Isocitrate + NADP+ <=> 2-Oxoglutarate + CO2 + NADPH + H+ (R00267, EC 1.1.1.42). Catalysed by isocitrate dehydrogenase: A0U91_05120. Alternatively: Isocitrate + NAD+ <=> 2-Oxoglutarate + CO2 + NADH + H+ (R00709, EC 1.1.1.41). Catalysed by isocitrate dehydrogenase (NAD+): A0U91_02965.
4. 2-Oxoglutarate + Enzyme N6-(lipoyl)lysine => [Dihydrolipoyllysine-residue succinyltransferase] S-succinyldihydrolipoyllysine. 2-Oxoglutarate + Thiamin diphosphate <=> 3-Carboxy-1-hydroxypropyl-ThPP + CO2 (R00621, EC 1.2.4.2). Catalysed by 2-oxoglutarate dehydrogenase E1 component: sucA (A0U91_04265). Then: 3-Carboxy-1-hydroxypropyl-ThPP + Enzyme N6-(lipoyl)lysine <=> [Dihydrolipoyllysine-residue succinyltransferase] S-succinyldihydrolipoyllysine + Thiamin diphosphate (R03316, EC 1.2.4.2). Catalysed by 2-oxoglutarate dehydrogenase E1 component: sucA. Alternatively: 2-Oxoglutarate + Enzyme N6-(lipoyl)lysine <=> [Dihydrolipoyllysine-residue succinyltransferase] S-succinyldihydrolipoyllysine + CO2 (R01700, EC 1.2.4.2). Catalysed by 2-oxoglutarate dehydrogenase E1 component: sucA.
5. [Dihydrolipoyllysine-residue succinyltransferase] S-succinyldihydrolipoyllysine <=> Succinyl-CoA + Enzyme N6-(dihydrolipoyl)lysine. Succinyl-CoA + Enzyme N6-(dihydrolipoyl)lysine <=> CoA + [Dihydrolipoyllysine-residue succinyltransferase] S-succinyldihydrolipoyllysine (R02570, EC 2.3.1.61). Catalysed by 2-oxoglutarate dehydrogenase E2 component (dihydrolipoamide succinyltransferase): A0U91_04260.
6. Enzyme N6-(dihydrolipoyl)lysine <=> Enzyme N6-(lipoyl)lysine. Enzyme N6-(dihydrolipoyl)lysine + NAD+ <=> Enzyme N6-(lipoyl)lysine + NADH + H+ (R07618, EC 1.8.1.4). Catalysed by dihydrolipoyl dehydrogenase: A0U91_02050, A0U91_04255.
7. Succinyl-CoA <=> Succinate. Succinyl-CoA + Acetate <=> Acetyl-CoA + Succinate (R10343, EC 2.8.3.18). Catalysed by succinyl-CoA:acetate CoA-transferase: A0U91_02820.
8. Succinate <=> Fumarate. Quinone + Succinate <=> Hydroquinone + Fumarate (R02164, EC 1.3.5.1). Catalysed by succinate dehydrogenase flavoprotein subunit: A0U91_08605; succinate dehydrogenase iron-sulfur subunit: A0U91_08610; succinate dehydrogenase cytochrome b subunit: A0U91_08595; succinate dehydrogenase membrane anchor subunit: A0U91_08600.
9. Fumarate <=> (S)-Malate. (S)-Malate <=> Fumarate + H2O (R01082, EC 4.2.1.2). Catalysed by fumarate hydratase, class I: A0U91_07485; fumarate hydratase, class II: fumC (A0U91_03015).
10. (S)-Malate => Oxaloacetate. (S)-Malate + Quinone <=> Oxaloacetate + Hydroquinone (R00361, EC 1.1.5.4). Catalysed by malate dehydrogenase (quinone): A0U91_02375.

Reaction sequence 2:
1. Pyruvate + Thiamin diphosphate => 2-(alpha-Hydroxyethyl)thiamine diphosphate. Pyruvate + Thiamin diphosphate <=> 2-(alpha-Hydroxyethyl)thiamine diphosphate + CO2 (R00014, EC 1.2.4.1). Catalysed by pyruvate dehydrogenase E1 component subunit alpha: A0U91_02035; pyruvate dehydrogenase E1 component subunit beta: A0U91_02040.
2. 2-(alpha-Hydroxyethyl)thiamine diphosphate + Enzyme N6-(lipoyl)lysine <=> [Dihydrolipoyllysine-residue acetyltransferase] S-acetyldihydrolipoyllysine + Thiamin diphosphate (R03270, EC 1.2.4.1). Catalysed by pyruvate dehydrogenase E1 component subunit alpha: A0U91_02035; pyruvate dehydrogenase E1 component subunit beta: A0U91_02040.
3. [Dihydrolipoyllysine-residue acetyltransferase] S-acetyldihydrolipoyllysine <=> Acetyl-CoA + Enzyme N6-(dihydrolipoyl)lysine. Acetyl-CoA + Enzyme N6-(dihydrolipoyl)lysine <=> CoA + [Dihydrolipoyllysine-residue acetyltransferase] S-acetyldihydrolipoyllysine (R02569, EC 2.3.1.12). Catalysed by pyruvate dehydrogenase E2 component (dihydrolipoyllysine-residue acetyltransferase): A0U91_02045, A0U91_05495.
Alternative to steps 1-3: Pyruvate => Acetyl-CoA. Pyruvate + CoA + NAD+ <=> Acetyl-CoA + CO2 + NADH + H+ (R00209, EC 1.2.1.104). Catalysed by pyruvate dehydrogenase E1 component subunit alpha: A0U91_02035; pyruvate dehydrogenase E1 component subunit beta: A0U91_02040; dihydrolipoyl dehydrogenase: A0U91_02050, A0U91_04255; pyruvate dehydrogenase E2 component (dihydrolipoyllysine-residue acetyltransferase): A0U91_02045, A0U91_05495. Alternatively: 2 Reduced ferredoxin + Acetyl-CoA + CO2 + 2 H+ <=> 2 Oxidized ferredoxin + Pyruvate + CoA (R01196, EC 1.2.7.1). Catalysed by pyruvate-ferredoxin/flavodoxin oxidoreductase: A0U91_00350. Alternatively: Pyruvate + CoA + Oxidized flavodoxin <=> Acetyl-CoA + CO2 + Reduced flavodoxin (R10866, EC 1.2.8.1). Catalysed by pyruvate-ferredoxin/flavodoxin oxidoreductase: A0U91_00350.
4. Enzyme N6-(dihydrolipoyl)lysine <=> Enzyme N6-(lipoyl)lysine. Reaction R07618 (A0U91_02050, A0U91_04255), as in step 6 of reaction sequence 1.

Compounds on the reference map, across all species:
Pyruvate; Acetyl-CoA; 2-Oxoglutarate; Oxaloacetate; Succinate; Thiamin diphosphate; Phosphoenolpyruvate; Succinyl-CoA; Fumarate; (S)-Malate; Citrate; Isocitrate; cis-Aconitate; 2-(alpha-Hydroxyethyl)thiamine diphosphate; Oxalosuccinate; 3-Carboxy-1-hydroxypropyl-ThPP; Enzyme N6-(lipoyl)lysine; Enzyme N6-(dihydrolipoyl)lysine; [Dihydrolipoyllysine-residue succinyltransferase] S-succinyldihydrolipoyllysine; [Dihydrolipoyllysine-residue acetyltransferase] S-acetyldihydrolipoyllysine

Name of this pathway: Citrate cycle (TCA cycle) - Acetobacter persici
KEGG pathway aper00020
Class: Metabolism > Carbohydrate metabolism

The citrate cycle (TCA cycle, Krebs cycle) is an important aerobic pathway for the final steps of the oxidation of carbohydrates and fatty acids. The cycle starts with acetyl-CoA, the activated form of acetate, derived from glycolysis and pyruvate oxidation for carbohydrates and from beta oxidation of fatty acids. The two-carbon acetyl group in acetyl-CoA is transferred to the four-carbon compound of oxaloacetate to form the six-carbon compound of citrate. In a series of reactions two carbons in citrate are oxidized to CO2 and the reaction pathway supplies NADH for use in the oxidative phosphorylation and other metabolic processes. The pathway also supplies important precursor metabolites including 2-oxoglutarate. At the end of the cycle the remaining four-carbon part is transformed back to oxaloacetate. According to the genome sequence data, many organisms seem to lack genes for the full cycle, but contain genes for specific segments.

Modules complete in this genome:
Citrate cycle, first carbon oxidation, oxaloacetate => 2-oxoglutarate (M00010)
Citrate cycle, second carbon oxidation, 2-oxoglutarate => oxaloacetate (M00011)
Citrate cycle (TCA cycle, Krebs cycle) (M00009)
Pyruvate oxidation, pyruvate => acetyl-CoA (M00307)

Related pathways:
Glycolysis / Gluconeogenesis; Ascorbate and aldarate metabolism; Fatty acid biosynthesis; Oxidative phosphorylation; Arginine biosynthesis; Alanine, aspartate and glutamate metabolism; Valine, leucine and isoleucine degradation; Tyrosine metabolism; D-Amino acid metabolism; Glyoxylate and dicarboxylate metabolism
